# Helicoverpa armigera multiple nucleopolyhedrovirus

Carbohydrate-active enzymes of this genome, by CAZy family (locus or protein name [GenBank protein]).
Taxonomy ID: 559170
Lineage: Viruses; Viruses incertae sedis; Naldaviricetes; Lefavirales; Baculoviridae; Alphabaculovirus; unclassified Alphabaculovirus; Alphabaculovirus sp. 'altermaconfiguratae'; Mamestra configurata nucleopolyhedrovirus B
Glycoside Hydrolases (GH) in 1 proteins; GlycosylTransferases (GT) in 2 proteins; Polysaccharide Lyases (PL) in 2 proteins; Auxiliary Activitys (AA) in 1 proteins; Carbohydrate-Binding Modules (CBM) in 3 proteins

GH18 (1): HaMNV_gp018 [ACH88540.1]
GT1 (1): HaMNV_gp033 (Egt;Orf33) [ACH88555.1]
GT8 (1): HaMNV_gp068 [ACH88590.1]
PL23 (2): HaMNV_gp136 [YP_002332672.1]; HaMNV_gp070 [YP_002332606.1]
AA10 (1): HaMNV_gp031 [ACH88553.1]
CBM14 (3): HaMNV_gp093 [ACH88615.1]; HaMNV_gp157 [ACH88679.1]; HaMNV_gp037 [ACH88559.1]